CTP biosynthesis via salvage pathway in Ascochyta lentis

Class: Pyrimidine metabolism. Proteins placed by automatic annotation (unreviewed entries).

Sub-pathway: CTP from cytidine
Step 1 of 3: uridine/cytidine kinase (EC 2.7.1.48). Genes: EKO04_007512 (A0A8H7MIK3)
  cytidine + ATP = CMP + ADP + H(+) [RHEA:24674]
  uridine + ATP = UMP + ADP + H(+) [RHEA:16825]
